D-tagatose 6-phosphate degradation in Latilactobacillus fuchuensis

Class: Carbohydrate metabolism. Proteins placed by automatic annotation (unreviewed entries).

Sub-pathway: D-glyceraldehyde 3-phosphate and glycerone phosphate from D-tagatose 6-phosphate
Step 1 of 2: tagatose-6-phosphate kinase (EC 2.7.1.144). Genes: LFUMFP_130020 (A0A2N9DTJ5), lacC (LFUMFP_130032, A0A2N9DTL0), fruK (LFUMFP_250084, A0A2N9DVN7)
  D-tagatofuranose 6-phosphate + ATP = D-tagatofuranose 1,6-bisphosphate + ADP + H(+) [RHEA:12420]
Step 2 of 2: tagatose-bisphosphate aldolase (EC 4.1.2.40). Genes: lacD (LFUMFP_130031, A0A2N9DTL1), lacD (LFUMFP_250166, A0A2N9DVW4)
  D-tagatofuranose 1,6-bisphosphate = D-glyceraldehyde 3-phosphate + dihydroxyacetone phosphate [RHEA:22948]
